EMBL GEMs Pseudovibrio hongkongensis UST20140214 015B: Aromatic Compound degradation
Organism: Pseudovibrio hongkongensis UST20140214 015B
4 reactions and 1 gene.
The model file names no subsystems; reactions are grouped by the subsystem or pathway that their identifiers have in BiGG, VMH, KEGG or MetaCyc, so a group may be only a fragment of its pathway.

1. Benzoate CoA ligase (BCOALIG), EC 6.2.1.25
   ATP + CoA + 4 H+ + Benzoate → AMP + Diphosphate + Benzoyl-CoA  (cytosol)

2. Benzoylsuccinyl-CoA thiolase (BSCT)
   CoA + 4 H+ + O-Succinylbenzoyl-CoA ⇌ Succinyl-CoA + Benzoyl-CoA  (cytosol)

3. Succinyl:benzoate CoA transferase (SUCBZT1)
   4 H+ + Succinyl-CoA + Benzoate ⇌ Succinate + Benzoyl-CoA  (cytosol)
   Genes: WP_068318709.1

4. Succinyl:4-hydroxybenzoate CoA transferase (SUCBZT2)
   4-Hydroxybenzoate + Succinyl-CoA ⇌ Succinate + 4 hydroxybenoyl CoA  (cytosol)
   Genes: WP_068318709.1